# Coenzyme metabolism > pyridoxalphosphate biosynthesis > salvage biosynthetic pathway

Organism: Sequoiadendron giganteum
Source: MapMan bin assignment (PLAZA 5.0)

Coenzyme metabolism > pyridoxalphosphate biosynthesis > salvage biosynthetic pathway > pyridoxal kinase (SNO1/SOS4) (1):
SEGI_01535

Identifier: 7.7.2
Parent bin: Coenzyme metabolism > pyridoxalphosphate biosynthesis
Child terms with annotated genes: Coenzyme metabolism > pyridoxalphosphate biosynthesis > salvage biosynthetic pathway > pyridoxal kinase (SNO1/SOS4) (1)
